Organism: Pandoraea thiooxydans. Proteins placed by automatic annotation (unreviewed entries).

Member: dTDP-4-dehydrorhamnose 3,5-epimerase (EC 5.1.3.13). Genes: ABW99_13185 (A0A0G3EPM6)
  dTDP-4-dehydro-6-deoxy-alpha-D-glucose = dTDP-4-dehydro-beta-L-rhamnose [RHEA:16969]
Member: dTDP-4-dehydrorhamnose reductase (EC 1.1.1.133). Genes: ABW99_13195 (A0A0G3EPY6), ABW99_09060 (A0A0G3EQN5)
  dTDP-beta-L-rhamnose + NADP(+) = dTDP-4-dehydro-beta-L-rhamnose + NADPH + H(+) [RHEA:21796]

Pathway: dTDP-L-rhamnose biosynthesis (carbohydrate biosynthesis) in Pandoraea thiooxydans.
